Pathway: Vancomycin resistance - Sphingobacterium bambusae
KEGG pathway sbam01502
Organism: Sphingobacterium bambusae (Prokaryotes > Bacteria > Bacteroidota > Sphingobacterium)
The steps and any description are KEGG's general ones. This genome's genes are matched to them by orthology.
Only part of this genome's gene assignments is listed here.
Class: Human Diseases > Drug resistance: antimicrobial

Vancomycin (VCM) is a glycopeptide antibiotic agent that inhibits the synthesis of peptidolgycan in the production of bacterial cell walls. It is active in most Gram-positive bacteria and acts by binding to the D-Ala-D-Ala C-terminus of pentapeptide, thus blocking the addition of subunits to the peptidoglycan backbone. The resistance to VCM was first described among enterococci in the late 1980s in Europe. Subsequently, vancomycin-resistant enteococci (VRE) have been observed in many countries. The genes encoding resistance are carried on plasmids that can tranfer themselves from cell to cell and on tranponsons that can jump from plamids to the chromosome. Up to now, at least six resistance operon types are characterized, namely VanA, VanB, VanC, VanD, VanE and VanG. The VanA and VanB operons are detected on plasmids or in the chromosome, whereas the rest are found in the chromosome. In addition, Streptomyces, which is non-pathogenic, non-glycopeptide-producing actinomycete, also shows high-level resistance to VCM. In Streptomyces, novel genes (vanK and vanJ) are characterized with no counterparts found in the resistance clusters of pathogenic bacteria. The expression of vancomycin resistance pathway is induced by the VanS-VanR two component system, and D-Ala-D-Lac or D-Ala-D-Ser dipsipeptides are formed in place of D-Ala-D-Ala dipeptide. Thus, VCM cannot bind to pentadepsipeptide[D-Lac] or pentadepsipeptide[D-Ser]. The D-Ala-D-Lac variation shows high levels of resistance to VCM, especially in VanA type, wheras the D-Ala-D-Ser variation shows low levels of resistance. The modified pepidoglycan can interact with cross-linking enzymes (PBPs), thus cell wall is successfully formed.

## Genes
mraY (SCB77_06840): phospho-N-acetylmuramoyl-pentapeptide-transferase [K01000; EC 2.7.8.13]
SCB77_01840: bifunctional UDP-N-acetylmuramoyl-tripeptide:D-alanyl-D-alanine ligase/alanine racemase [K01798; EC 5.1.1.1, 6.3.2.10]
murF (SCB77_10535): UDP-N-acetylmuramoyl-tripeptide--D-alanyl-D-alanine ligase [K01929; EC 6.3.2.10]
murG (SCB77_06825): UDP-N-acetylglucosamine--N-acetylmuramyl-(pentapeptide) pyrophosphoryl-undecaprenol N-acetylglucosamine transferase [K02563; EC 2.4.1.227]
